AGORA2 Lactobacillus ruminis ERR2221355: Fructose and mannose metabolism
Organism: Lactobacillus ruminis ERR2221355
7 reactions and 7 genes.
Reactions are grouped by the subsystem they have in other AGORA2 strains.

- D-Fructose 1-phosphate ⇌ Dihydroxyacetone phosphate + D-Glyceraldehyde in the cytoplasm. D-Fructose 1-Phosphate D-Glyceraldehyde-3-Phosphate-Lyase (EC 4.1.2.13), encoded by ERR2221355.contigs.RAST.CDS.2263.
- ATP + D-Mannose → ADP + proton + D-Mannose 6-phosphate in the cytoplasm. Hexokinase (D-Mannose:ATP) (EC 2.7.1.1, 2.7.1.7), no gene assigned.
- D-Mannose 6-phosphate ⇌ D-Fructose 6-phosphate in the cytoplasm. Mannose-6-Phosphate Isomerase (EC 5.3.1.8), encoded by ERR2221355.contigs.RAST.CDS.993.
- D-Fructose 6-phosphate + hydrogenphosphate → Acetyl phosphate + D-Erythrose 4-phosphate + Water in the cytoplasm. D-Fructose-6-phosphate D-erythrose-4-phosphate-lyase (EC 4.1.2.22), encoded by ERR2221355.contigs.RAST.CDS.1318.
- D-Mannose 1-phosphate ⇌ D-Mannose 6-phosphate in the cytoplasm. Phosphomannomutase (EC 5.4.2.8), encoded by ERR2221355.contigs.RAST.CDS.1671.
- ATP + D-Fructose → ADP + D-Fructose 6-phosphate + proton in the cytoplasm. Hexokinase (D-Fructose:ATP) (EC 2.7.1.1, 2.7.1.4), encoded by ERR2221355.contigs.RAST.CDS.99.
- Water + mannotriose (beta-1,4) ⇌ D-Galactose + Melibiose in the cytoplasm. Alpha-galactosidase (EC 3.2.1.22), encoded by ERR2221355.contigs.RAST.CDS.932 or ERR2221355.contigs.RAST.CDS.941.